Pentose and glucuronate interconversion in Chitinophaga flava

Class: Carbohydrate metabolism. Proteins placed by automatic annotation (unreviewed entries).

Member: mannonate dehydratase (EC 4.2.1.8). Genes: uxuA (DF182_16880, A0A365XPJ8)
  D-mannonate = 2-dehydro-3-deoxy-D-gluconate + H2O [RHEA:20097]
Member: glucuronate isomerase (EC 5.3.1.12). Genes: uxaC (DF182_08110, A0A365Y1Q7)
  aldehydo-D-galacturonate = keto-D-tagaturonate [RHEA:27702]
  D-glucuronate = D-fructuronate [RHEA:13049]
